A KEGG organism pathway
Organism: Petroclostridium sp. X23 (Prokaryotes > Bacteria > Clostridia > Petroclostridium)
Derived from the reference map by orthology, which does not show that the pathway is active here.

Interactions and regulation (reference wiring, genes placed by orthology):
  QKW49_09300 [acrA] group (QKW49_09300 [acrA], QKW49_16150 [acrA], QKW49_19470 [acrA], QKW49_23595 [acrA]) binds QKW49_09295 [acrB] group (QKW49_09295 [acrB], QKW49_16155 [acrB], QKW49_19475 [acrB], QKW49_23375 [acrB], QKW49_23600 [acrB]).

Genes:
  cwlD (QKW49_11760): N-acetylmuramoyl-L-alanine amidase CwlD [K01448; EC 3.5.1.28]
  QKW49_02155: L,D-transpeptidase [K19236]
  QKW49_09150: LysM peptidoglycan-binding domain-containing protein [K19236]
  QKW49_12645: L,D-transpeptidase family protein [K19236]
  QKW49_02195: trypsin-like peptidase domain-containing protein [K04771; EC 3.4.21.107]
  QKW49_09300: efflux RND transporter periplasmic adaptor subunit [K03585]
  QKW49_16150: efflux RND transporter periplasmic adaptor subunit [K03585]
  QKW49_19470: efflux RND transporter periplasmic adaptor subunit [K03585]
  QKW49_23595: efflux RND transporter periplasmic adaptor subunit [K03585]
  QKW49_09295: efflux RND transporter permease subunit [K18138]
  QKW49_16155: efflux RND transporter permease subunit [K18138]
  QKW49_19475: efflux RND transporter permease subunit [K18138]
  QKW49_23375: efflux RND transporter permease subunit [K18138]
  QKW49_23600: efflux RND transporter permease subunit [K18138]

This pathway is Cationic antimicrobial peptide (CAMP) resistance - Petroclostridium sp. X23.
KEGG pathway petr01503
Class: Human Diseases > Drug resistance: antimicrobial
